Organism: Sulfuricella denitrificans skB26, genome GCF_000297055.2 (Betaproteobacteria); 6 of 8 orthologous groups of one pathway present.

- Zwf, Glucose-6-phosphate dehydrogenase (COG0364; EC 1.1.1.49): SCD_RS03545 (WP_009206496.1, 470 aa), SCD_RS05820 (WP_009206042.1, 501 aa)
  D-glucose 6-phosphate + NADP(+) = 6-phospho-D-glucono-1,5-lactone + NADPH + H(+)
- Pgl, 6-phosphogluconolactonase (COG0363; EC 3.1.1.31): SCD_RS09545 (WP_009204934.1, 232 aa)
  6-phospho-D-glucono-1,5-lactone + H2O = 6-phospho-D-gluconate + H(+)
- Rpe, Ribulose-5-phosphate 3-epimerase (COG0036; EC 5.1.3.1): SCD_RS12535 (WP_009207704.1, 228 aa)
  D-ribulose 5-phosphate = D-xylulose 5-phosphate
- RpiA, Ribose 5-phosphate isomerase A (COG0120; EC 5.3.1.6): SCD_RS01940 (WP_009206814.1, 218 aa)
  aldehydo-D-ribose 5-phosphate = D-ribulose 5-phosphate
- TktA, Transketolase (COG0021; EC 2.2.1.1): SCD_RS14065 (WP_009207396.1, 661 aa)
  D-sedoheptulose 7-phosphate + D-glyceraldehyde 3-phosphate = aldehydo-D-ribose 5-phosphate + D-xylulose 5-phosphate
- TalB, Transaldolase (COG0176; EC 2.2.1.2): SCD_RS03540 (WP_009206497.1, 367 aa)
  D-sedoheptulose 7-phosphate + D-glyceraldehyde 3-phosphate = D-erythrose 4-phosphate + beta-D-fructose 6-phosphate
Not found in this genome: Gnd (COG0362), RpiB (COG0698)

Pathway or system: Pentose phosphate pathway.
